# Nabp2
Organism: Rattus norvegicus (translated from human by orthology)
Identifier: A0A0G2K954

Regulation collected from pathway and interaction resources:
- A6J4J4 activates Nabp2 [IntAct, PhosphoSite, REACH, SIGNOR, SPIKE, Sparser, Wang, dbPTM, iPTMnet; PMID 18449195, 23178594, 25249620, 28448822, 21051358, 26170237, 32576812]
- Prkdc acts on Nabp2 [PhosphoSite, RLIMS-P, Sparser; PMID 28448822, 30996823]
- Fbxl5 inhibits Nabp2 [SIGNOR; PMID 25249620]
- A0A0G2JSI8 regulates transcription of Nabp2 [HTRIdb; PMID 20610535]
- Binding partners, no direction known: Ints3 [HINT, IntAct, SPIKE; PMID 19683501, 23986477, 24630995, 28506294, 33961781, 38570683, 19605351]